Organism: Spirodela polyrhiza
Source: MapMan bin assignment (PLAZA 5.0)

Genes assigned to this bin (1):
- Spipo19G0020900

MapMan bin: Cell cycle organisation > DNA replication > preinitiation > MCM replicative DNA helicase complex > associated component BICE1
Identifier: 13.2.1.2.8
Parent bin: Cell cycle organisation > DNA replication > preinitiation > MCM replicative DNA helicase complex
